lipid IVA biosynthesis (generic) in Hypericibacter adhaerens
Subsystem of Hypericibacter-adhaerens (paromita98/RECONSTRUCTION-OF-GENOME-SCALE-METABOLIC-MODEL), a genome-scale metabolic model of Hypericibacter adhaerens. It holds 6 reactions and 3 genes.

1. (R)-3-Hydroxytetradecanoly-[acyl-carrier-protein]:UDP-N-acetyl-glucosamine 3-O-(3-hydroxytetradecanoyl)transferase (rxn06729_c0), EC 2.3.1.129
   UDP-N-acetylglucosamine + HMA => UDP-3-O-(beta-hydroxymyristoyl)-N-acetylglucosamine + ACP  (cytosol)
   Genes: NZ_CP042582_1_2578558_2577824
   KEGG R04567; MetaNetX MNXR105028

2. UDP-3-O-[(3R)-3-hydroxymyristoyl]-N-acetylglucosamine amidohydrolase (rxn03146_c0), EC 3.5.1.108
   H2O + UDP-3-O-(beta-hydroxymyristoyl)-N-acetylglucosamine <=> Acetate + UDP-3-O-(beta-hydroxymyristoyl)-D-glucosamine  (cytosol)
   Genes: NZ_CP042582_1_1267974_1267138
   KEGG R04587; MetaNetX MNXR105110

3. (3R)-3-hydroxymyristoyl-[acyl-carrier protein]:UDP-3-O-[(3R)-3-hydroxymyristoyl]-alpha-D-glucosamine N-acetyltransferase (rxn06723_c0), EC 2.3.1.191
   UDP-3-O-(beta-hydroxymyristoyl)-D-glucosamine + HMA => H+ + UDP-2,3-bis(3-hydroxytetradecanoyl)glucosamine + ACP  (cytosol)
   KEGG R04550; MetaNetX MNXR105007

4. UDP-2,3-bis[(3R)-3-hydroxymyristoyl]-alpha-D-glucosamine 2,3-bis[(3R)-3-hydroxymyristoyl]-beta-D-glucosaminyl 1-phosphate phosphohydrolase (rxn03130_c0), EC 3.6.1.54
   H2O + UDP-2,3-bis(3-hydroxytetradecanoyl)glucosamine => 2 H+ + UMP + Lipid X  (cytosol)
   KEGG R04549; MetaNetX MNXR105170

5. UDP-2,3-bis(3-hydroxytetradecanoyl)glucosamine:2,3-bis-(3-hydroxytetradecanoyl)-alpha-D-glucosaminyl-1-phosphate 2,3-bis(3-hydroxytetradecanoyl)-glucosaminyltransferase (rxn03159_c0), EC 2.4.1.182
   UDP-2,3-bis(3-hydroxytetradecanoyl)glucosamine + Lipid X <=> UDP + Lipid A disaccharide  (cytosol)
   Genes: NZ_CP042582_1_2576899_2575874
   KEGG R04606; MetaNetX MNXR101119

6. ATP:2,3,2',3'-tetrakis(3-hydroxytetradecanoyl)-D-glucosaminyl-beta-D-1,6-glucosaminyl-alpha-phosphate 4-O'-phosphotransferase (rxn03181_c0), EC 2.7.1.130
   ATP + Lipid A disaccharide => H+ + ADP + Lipid IV(A)  (cytosol)
   KEGG R04657; MetaNetX MNXR104762